Entner-Doudoroff pathway in Sphingosinithalassobacter tenebrarum zrk23

Genome GCF_011057975.1 (Alphaproteobacteria); 1 of 1 orthologous groups present.

- Eda, 2-keto-3-deoxy-6-phosphogluconate aldolase (COG0800; EC 4.1.2.14): G5C33_RS10855 (WP_165327227.1, 210 aa), G5C33_RS11680 (WP_165327373.1, 203 aa)
  2-dehydro-3-deoxy-6-phospho-D-gluconate = D-glyceraldehyde 3-phosphate + pyruvate
